Pyrimidine metabolism in unclassified Mailhella (metagenomic species pangenome msp_1087)
Subsystem of Gut microbiome atlas model msp_1087, a genome-scale metabolic model of unclassified Mailhella (metagenomic species pangenome msp_1087). It holds 24 reactions.
The model file names no subsystems; reactions are grouped by the subsystem or pathway that their identifiers have in BiGG, VMH, KEGG or MetaCyc, so a group may be only a fragment of its pathway.

1. UDPglucose pyrophosphohydrolase, EC 3.6.1.8, 3.6.1.9, 3.6.1.45
   H2O + UDP-glucose => Glucose-1-phosphate + UMP  (cytosol)

2. ATP:nucleoside-phosphate phosphotransferase, EC 2.7.4.4, 2.7.4.14, 2.7.4.22, 2.7.4.-
   ATP + UMP <=> ADP + UDP  (cytosol)

3. Uridine 5'-monophosphate phosphohydrolase, EC 3.1.3.5, 3.1.3.5
   H2O + UMP => Phosphate + H+ + Uridine  (cytosol)

4. Orotidine-5'-phosphate carboxy-lyase, EC 4.1.1.23
   H+ + Orotidylic acid <=> CO2 + UMP  (cytosol)

5. Cytidine-5'-monophosphate phosphoribo(deoxyribo)hydrolase, EC 3.2.2.10
   H2O + CMP <=> ribose-5-phosphate + Cytosine  (cytosol)

6. Cytidine-5'-monophosphate phosphohydrolase, EC 3.1.3.5, 3.1.3.5
   H2O + CMP => Phosphate + H+ + Cytidine  (cytosol)

7. UTP:ammonia ligase(ADP-forming), EC 6.3.4.2
   ATP + NH3 + UTP <=> ADP + Phosphate + CTP + 2 H+  (cytosol)

8. CTP pyrophosphohydrolase, EC 3.6.1.8
   H2O + CTP => PPi + CMP  (cytosol)

9. UTP:ammonia ligase(ADP-forming), EC 6.3.4.2
   H2O + ATP + L-Glutamine + UTP => ADP + Phosphate + L-Glutamate + CTP + 2 H+  (cytosol)

10. Carbon-dioxide:L-glutamine amido-ligase (ADP-forming,, EC 6.3.5.5
   H2O + 2 ATP + L-Glutamine + H2CO3 => 2 ADP + Phosphate + L-Glutamate + H+ + Carbamoylphosphate  (cytosol)

11. Carbamoyl-phosphate:L-aspartate carbamoyltransferase, EC 2.1.3.2
   L-Aspartate + Carbamoylphosphate => Phosphate + 2 H+ + N-Carbamoyl-L-aspartate  (cytosol)

12. (S)-Dihydroorotate amidohydrolase, EC 3.5.2.3
   H2O + S-Dihydroorotate <=> H+ + N-Carbamoyl-L-aspartate  (cytosol)

13. Uridine triphosphate pyrophosphohydrolase, EC 3.6.1.8, 3.6.1.19
   H2O + UTP => PPi + UMP  (cytosol)

14. N-Carbamoyl-beta-alanine amidohydrolase, EC 3.5.1.6
   H2O + 2 H+ + 3-Ureidopropanoate => CO2 + NH3 + beta-Alanine  (cytosol)

15. UMP:pyrophosphate phosphoribosyltransferase, EC 2.4.2.9
   Uracil + PRPP => PPi + UMP  (cytosol)

16. (S)-Dihydroorotate:(acceptor) oxidoreductase, EC 1.3.1.14, 1.3.99.11, 1.3.3.2
   NADH + H+ + Orotate => NAD + S-Dihydroorotate  (cytosol)

17. Orotidine-5'-phosphate:pyrophosphate phosphoribosyltransferase, EC 2.4.2.10
   PRPP + Orotate => PPi + Orotidylic acid  (cytosol)

18. ATP:dTMP phosphotransferase, EC 2.7.4.12, 2.7.4.9
   ATP + dTMP <=> ADP + dTDP  (cytosol)

19. 3-Ureidoisobutyrate amidohydrolase, EC 3.5.1.6
   H2O + 2 H+ + 3-Ureidoisobutyrate => CO2 + NH3 + 3-Aminoisobutanoate  (cytosol)

20. Ribonucleotide reductase: UTP, EC 1.17.4.2
   UTP + trdrd => H2O + dUTP + trdox  (cytosol)

21. dUTP nucleotidohydrolase, EC 3.6.1.19, 3.6.1.23
   H2O + dUTP => PPi + dUMP  (cytosol)

22. ATP:dTMP phosphotransferase, EC 2.7.4.4, 2.7.4.9
   ATP + dUMP <=> ADP + dUDP  (cytosol)

23. 5'-nucleotidase (dUMP), EC 3.1.3.5, 3.1.3.5
   H2O + dUMP => Phosphate + H+ + Deoxyuridine  (cytosol)

24. TRDR, EC 1.6.4.5, 1.8.1.9
   NADP + trdrd => NADPH + H+ + trdox  (cytosol)